Reactions with no subsystem in Pustulibacterium marinum CGMCC 1 12333
Subsystem of EMBL GEMs Pustulibacterium marinum CGMCC 1 12333, a genome-scale metabolic model of Pustulibacterium marinum CGMCC 1 12333. It holds 20 reactions and 15 genes.

- H+ + NADH + Ammonium + Pyruvate => L-Alanine + H2O + NAD+ in the cytosol. L-alanine dehydrogenase (EC 1.4.1.1), encoded by WP_093022278.1.
- 0.000215957 10-Formyltetrahydrofolate + 0.497466 L-Alanine + 0.000215957 S-Adenosyl-L-methionine + 0.286451 L-Arginine + 0.233442 L-Asparagine + 0.233442 L-Aspartate + 52.4155 ATP + 0.00504062 Calcium + 0.00504062 Chloride + 0.000557809 CoA + 9.68419e-05 Co2+ + 0.129292 CTP + 0.000686609 Cu2+ + 0.0886878 L-Cysteine + 0.0253397 DATP + 0.0261638 DCTP + 0.0261638 DGTP + 0.0253397 DTTP + 0.000215957 FAD + 0.00650293 Fe2+ + 0.00756142 Fe3+ + 0.254849 L-Glutamine + 0.254849 L-Glutamate + 0.59329 Glycine + 0.208303 GTP + 47.0666 H2O + 0.0917461 L-Histidine + 0.281354 L-Isoleucine + 0.189029 Potassium + 0.436303 L-Leucine + 0.332324 L-Lysine + 0.148832 L-Methionine + 0.00840103 Magnesium + 0.000215957 5,10-Methylenetetrahydrofolate + 0.000669178 Mn2+ + 9.68419e-05 Menaquinol 8 + 0.00177318 NAD+ + 0.000432883 NADP+ + 0.179414 L-Phenylalanine + 0.214074 L-Proline + 0.000215957 Pyridoxal 5'-phosphate + 0.000215957 Riboflavin + 0.208977 L-Serine + 0.004201 Sulfate + 0.000215957 5,6,7,8-Tetrahydrofolate + 0.000215957 Thiamine diphosphate + 0.245675 L-Threonine + 0.0550478 L-Tryptophan + 0.133541 L-Tyrosine + 0.0968419 Undecaprenyl-diphospho-N-acetylmuramoyl-(N-acetylglucosamine)-L-ala-D-glu-meso-2,6-diaminopimeloyl-D-ala-D-ala + 0.139553 UTP + 0.409798 L-Valine + 0.000330231 Zinc => 52.2462 ADP + 52.2462 H+ + 52.242 Phosphate + 0.749462 Diphosphate in the cytosol. Biomass reaction, no gene assigned.
- Arsenate + Reduced thioredoxin => Arsenite + H2O + Oxidized thioredoxin in the cytosol. Arsenate reductase (thioredoxin) (EC 1.20.4.4), encoded by WP_093023120.1.
- O-Acetyl-L-serine + Thiosulfate => Acetate + S-Sulfo-L-cysteine in the cytosol. CYSS2 (EC 2.5.1.47), encoded by WP_093025826.1.
- L-Glutamate + Mercaptopyruvate => 2-Oxoglutarate + L-Cysteine in the cytosol. Cysteine transaminase irreversible (EC 2.6.1.3), no gene assigned.
- L-Homocysteine + L-Serine => H2O + L Cystathionine in the cytosol. Cystathionine b synthase, no gene assigned.
- H2O + L Cystathionine => 2-Oxobutanoate + L-Cysteine + Ammonium in the cytosol. Cystathionine g lyase, encoded by WP_093025213.1.
- (S)-3-Hydroxydodecanoyl-CoA <=> H2O + Trans Dodec 2 enoyl CoA in the cytosol. 3 hydroxyacyl CoA dehydratase  3 hydroxydodecanoyl CoA, no gene assigned.
- Oxidized glutathione + 2 H2O <=> 2 Reduced glutathione + Hydrogen peroxide in the extracellular space. Glutathione peroxidase, encoded by WP_093025076.1.
- Acetoacetyl-CoA + H+ + NADH <=> NAD+ + S 3 Hydroxybutyryl CoA in the cytosol. 3 hydroxyacyl CoA dehydrogenase  acetoacetyl CoA, encoded by WP_093025757.1 or WP_093026311.1.
- S 3 Hydroxybutyryl CoA <=> Crotonoyl-CoA + H2O in the cytosol. 3 hydroxyacyl CoA dehydratase  3 hydroxybutanoyl CoA, no gene assigned.
- 5-Formamido-1-(5-phospho-D-ribosyl)imidazole-4-carboxamide => H2O + IMP in the cytosol. IMP cyclohydrolase (EC 3.5.4.10), encoded by WP_093021968.1.
- (S)-2-Acetolactate + H+ + NADPH => (R)-2,3-Dihydroxy-3-methylbutanoate + NADP+ in the cytosol. Acetohydroxy acid isomeroreductase (EC 1.1.1.86), encoded by WP_093023660.1.
- Nicotinate D-ribonucleotide + Diphosphate <=> H+ + Nicotinate + 5-Phospho-alpha-D-ribose 1-diphosphate in the cytosol. Nicotinate phosphoribosyltransferase, encoded by WP_093022590.1.
- 3-Phospho-D-glyceroyl phosphate + ADP <=> 3-Phospho-D-glycerate + ATP in the cytosol. Phosphoglycerate kinase, encoded by WP_093021482.1.
- 3-Phospho-D-glycerate <=> D-Glycerate 2-phosphate in the cytosol. Phosphoglycerate mutase (EC 5.4.2.12), encoded by WP_093023999.1.
- CoA + Pyruvate + Ferredoxin (oxidized form 4:2) <=> Acetyl-CoA + CO2 + H+ + Ferredoxin (reduced form 4:2) in the cytosol. Pyruvate synthase, no gene assigned.
- Acetoacetyl-CoA + Acetyl-CoA + H2O => CoA + H+ + Hydroxymethylglutaryl CoA in the cytosol. Hydroxymethylglutaryl CoA synthase (ir) (EC 2.3.3.10), encoded by WP_093026165.1.
- 2 H+ + 2 NADPH + Hydroxymethylglutaryl CoA => CoA + 2 NADP+ + R Mevalonate in the cytosol. Hydroxymethylglutaryl CoA reductase (ir) (EC 1.1.1.34), encoded by WP_093021920.1.
- D-Fructose => D-Glucose in the cytosol. Xylose isomerase (EC 5.3.1.5), encoded by WP_093025844.1.

Genes: WP_093022278.1, WP_093023120.1, WP_093025826.1, WP_093025213.1, WP_093025076.1, WP_093025757.1, WP_093026311.1, WP_093021920.1, WP_093026165.1, WP_093021968.1, WP_093023660.1, WP_093022590.1, WP_093021482.1, WP_093023999.1, WP_093025844.1